RNA biosynthesis > DNA-dependent RNA polymerase (Pol) complexes > Pol I catalytic components > subunit 1
Trochodendron aralioides, MapMan bin assignment (PLAZA 5.0)

Identifier: 15.1.1.1
Parent bin: RNA biosynthesis > DNA-dependent RNA polymerase (Pol) complexes > Pol I catalytic components

Genes assigned to this bin (1):
- TAR636G1992
